Organism: Cucumis sativus
Source: MapMan bin assignment (MapMan store resource 536)

Genes assigned to this bin (3):
- csav3_6g037460
- csav3_4g029740
- csav3_4g029750

MapMan bin: Nutrient uptake > transition metal homeostasis > regulation > bHLH-Ib-class transcriptional regulator of copper/iron homeostasis
Identifier: 25.4.2.6
Parent bin: Nutrient uptake > transition metal homeostasis > regulation
